Molybdopterin biosynthesis in Nyctibius bracteatus

Class: Cofactor biosynthesis. Proteins placed by automatic annotation (unreviewed entries).

Member: molybdopterin molybdotransferase (EC 2.10.1.1); molybdopterin adenylyltransferase (EC 2.7.7.75). Genes: Gphn (NYCBRA_R04272, A0A7K8T4C4)
  adenylyl-molybdopterin + molybdate = Mo-molybdopterin + AMP + H(+) [RHEA:35047]
  molybdopterin + ATP + H(+) = adenylyl-molybdopterin + diphosphate [RHEA:31331]
Other members. Genes: Mocs2_0 (NYCBRA_R15605, A0A7K8TI21)
